Glyoxylate cycle in Sulfurifustis variabilis

Class: Carbohydrate metabolism. Proteins placed by automatic annotation (unreviewed entries).

Sub-pathway: (S)-malate from isocitrate
Step 2 of 2: malate synthase (EC 2.3.3.9). Genes: SVA_3394 (A0A1C7AF91)
  glyoxylate + acetyl-CoA + H2O = (S)-malate + CoA + H(+) [RHEA:18181]
